Urea degradation in Saccharopolyspora dendranthemae

Class: Nitrogen metabolism. Proteins placed by automatic annotation (unreviewed entries).

Sub-pathway: CO(2) and NH(3) from urea (urease route)
Step 1 of 1: urease (EC 3.5.1.5). Genes: ureC (FHU35_14192, A0A561U3I2), FHU35_111104 (A0A561VA42), ureC (FHU35_111103, A0A561VA86)
  urea + 2 H2O + H(+) = hydrogencarbonate + 2 NH4(+) [RHEA:20557]
